Organism: Legionella maceachernii. Proteins placed by automatic annotation (unreviewed entries).

Sub-pathway: L-leucine from 3-methyl-2-oxobutanoate
Step 4 of 4: branched-chain-amino-acid transaminase (EC 2.6.1.42). Genes: ala_1 (Lmac_1405, A0A0W0W456)
  L-isoleucine + 2-oxoglutarate = (S)-3-methyl-2-oxopentanoate + L-glutamate [RHEA:24801]
  L-valine + 2-oxoglutarate = 3-methyl-2-oxobutanoate + L-glutamate [RHEA:24813]
  L-leucine + 2-oxoglutarate = 4-methyl-2-oxopentanoate + L-glutamate [RHEA:18321]

Pathway: L-leucine biosynthesis (amino-acid biosynthesis) in Legionella maceachernii.
